# Acute myeloid leukemia - Pteronotus mesoamericanus (Parnell's mustached bat)
KEGG pathway ppam05221
Organism: Pteronotus mesoamericanus (Parnell's mustached bat) (Eukaryotes > Animals > Mammals > Chiroptera)
Derived from the reference map by orthology, which does not show that the pathway is active here.
Class: Human Diseases > Cancer: specific types

Acute myeloid leukemia (AML) is a disease that is characterized by uncontrolled proliferation of clonal neoplastic cells and accumulation in the bone marrow of blasts with an impaired differentiation program. AML accounts for approximately 80% of all adult leukemias and remains the most common cause of leukemia death. Two major types of genetic events have been described that are crucial for leukemic transformation. A proposed necessary first event is disordered cell growth and upregulation of cell survival genes. The most common of these activating events were observed in the RTK Flt3, in N-Ras and K-Ras, in Kit, and sporadically in other RTKs. Alterations in myeloid transcription factors governing hematopoietic differentiation provide second necessary event for leukemogenesis. Transcription factor fusion proteins such as AML-ETO, PML-RARalpha or PLZF-RARalpha block myeloid cell differentiation by repressing target genes. In other cases, the transcription factors themselves are mutated.

[Interactions and regulation (reference wiring, genes placed by orthology)]
* KIT activates PIK3CD group (PIK3CD, PIK3CA, PIK3CB, PIK3R3, PIK3R1, PIK3R2), GRB2 and STAT3/STAT5A/129086955 [STAT5B].
* GRB2 activates SOS1/129064134 [SOS].
* SOS1/129064134 [SOS] activates HRAS/KRAS/NRAS.
* HRAS/KRAS/NRAS activates PIK3CD group and BRAF/RAF1/ARAF.
* PIK3CD group is linked to AKT1/AKT3/AKT2 via Phosphatidylinositol-3,4,5-trisphosphate.
* AKT1/AKT3/AKT2 activates CHUK/IKBKB/IKBKG and MTOR by phosphorylation.
* AKT1/AKT3/AKT2 inhibits BAD by phosphorylation.
* CHUK/IKBKB/IKBKG acts indirectly on NFKB1/RELA.
* MTOR activates RPS6KB2/RPS6KB1.
* MTOR inhibits EIF4EBP1.
* BRAF/RAF1/ARAF activates MAP2K1/MAP2K2 by phosphorylation.
* MAP2K1/MAP2K2 activates MAPK3/MAPK1 by phosphorylation.
* STAT3/STAT5A/129086955 [STAT5B] induces expression of PIM1 and PIM2.
* FLT3 activates PIK3CD group, GRB2 and STAT3/STAT5A/129086955 [STAT5B].
* FLT3 inhibits CEBPA and SPI1.
* SPI1 has lost its interaction with CD14, ITGAM and FCGR1A.
* CEBPA has lost its interaction with PER2.
* NRAS activates PIK3CD group and BRAF/RAF1/ARAF.
* KRAS activates PIK3CD group and BRAF/RAF1/ARAF.
* RUNX1 has lost its interaction with CSF1R, MPO, CSF2 and 129066330 [IL3].
* RUNX1/RUNX1T1 inhibits CEBPA and SPI1.
* RUNX1/RUNX1T1 induces expression of JUP.
* JUP induces expression of CCND1, MYC and PPARD.
* JUP binds TCF7 group (TCF7, TCF7L1, TCF7L2, LEF1).
* SPI1 has lost its interaction with CSF1R.
* RARA/PML induces expression of CCNA2/CCNA1, JUP, RARA/ZBTB16 and MYC.
* RARA/PML inhibits SPI1.
* RARA/PML represses expression of CEBPE and BCL2A1.
* RARA/ZBTB16 induces expression of CCNA2/CCNA1 and JUP.
* RARA/ZBTB16 represses expression of DUSP6.

[Genes]
* CCNA2 (129061281): cyclin-A2 [K06627]
* BRAF (129062984): serine/threonine-protein kinase B-raf isoform X1 [K04365; EC 2.7.11.1]
* FCGR1A (129063716): high affinity immunoglobulin gamma Fc receptor I [K06498]
* NRAS (129063946): GTPase NRas [K07828]
* PML (129064051): protein PML isoform X1 [K10054; EC 2.3.2.-]
* 129064134: son of sevenless [K03099]
* MAP2K1 (129064157): dual specificity mitogen-activated protein kinase kinase 1 [K04368; EC 2.7.12.2]
* IKBKB (129064790): inhibitor of nuclear factor kappa-B kinase subunit beta isoform X1 [K07209; EC 2.7.11.10]
* EIF4EBP1 (129064817): eukaryotic translation initiation factor 4E-binding protein 1 [K07205]
* PIM2 (129065119): serine/threonine-protein kinase pim-2 [K08806; EC 2.7.11.1]
* ARAF (129065223): serine/threonine-protein kinase A-Raf isoform X1 [K08845; EC 2.7.11.1]
* SOS1 (129066034): son of sevenless homolog 1 isoform X1 [K03099]
* AKT1 (129066231): RAC-alpha serine/threonine-protein kinase [K04456; EC 2.7.11.1]
* 129066330: interleukin-3-like [K04736]
* CD14 (129066417): monocyte differentiation antigen CD14 [K04391]
* CSF2 (129066446): granulocyte-macrophage colony-stimulating factor [K05427]
* CSF1R (129066552): macrophage colony-stimulating factor 1 receptor [K05090; EC 2.7.10.1]
* TCF7 (129066685): transcription factor 7 isoform X1 [K02620]
* PPARD (129067405): peroxisome proliferator-activated receptor delta [K04504]
* PIM1 (129067423): serine/threonine-protein kinase pim-1 [K04702; EC 2.7.11.1]
* CCND1 (129068523): G1/S-specific cyclin-D1 [K04503]
* RPS6KB2 (129068535): ribosomal protein S6 kinase beta-2 isoform X1 [K04688; EC 2.7.11.1]
* RELA (129068571): transcription factor p65 [K04735]
* PER2 (129068600): period circadian protein homolog 2 [K02633]
* BAD (129068612): bcl2-associated agonist of cell death [K02158]
* PIK3R3 (129069407): phosphatidylinositol 3-kinase regulatory subunit gamma isoform X1 [K02649]
* RPS6KB1 (129071563): ribosomal protein S6 kinase beta-1 isoform X1 [K04688; EC 2.7.11.1]
* AKT3 (129073033): RAC-gamma serine/threonine-protein kinase [K04456; EC 2.7.11.1]
* HRAS (129073113): GTPase HRas isoform X1 [K02833]
* FLT3 (129073410): receptor-type tyrosine-protein kinase FLT3 [K05092; EC 2.7.10.1]
* TCF7L1 (129073949): transcription factor 7-like 1 [K04490]
* CEBPE (129074045): CCAAT/enhancer-binding protein epsilon [K10051]
* RUNX1 (129074356): runt-related transcription factor 1 isoform X1 [K08367]
* IKBKG (129074378): NF-kappa-B essential modulator [K07210]
* PIK3R1 (129074590): phosphatidylinositol 3-kinase regulatory subunit alpha isoform X1 [K02649]
* PIK3R2 (129074969): phosphatidylinositol 3-kinase regulatory subunit beta [K02649]
* MTOR (129075656): serine/threonine-protein kinase mTOR [K07203; EC 2.7.11.1]
* PIK3CD (129075675): phosphatidylinositol 4,5-bisphosphate 3-kinase catalytic subunit delta isoform isoform X1 [K00922; EC 2.7.1.153]
* DUSP6 (129075937): dual specificity protein phosphatase 6 [K21946; EC 3.1.3.16, 3.1.3.48]
* PIK3CA (129076577): phosphatidylinositol 4,5-bisphosphate 3-kinase catalytic subunit alpha isoform [K00922; EC 2.7.1.153]
* AKT2 (129076641): RAC-beta serine/threonine-protein kinase [K04456; EC 2.7.11.1]
* CHUK (129077110): inhibitor of nuclear factor kappa-B kinase subunit alpha isoform X1 [K04467; EC 2.7.11.10]
* TCF7L2 (129077183): transcription factor 7-like 2 isoform X1 [K04491]
* KIT (129077640): mast/stem cell growth factor receptor Kit isoform X1 [K05091; EC 2.7.10.1]
* ITGAM (129078002): integrin alpha-M [K06461]
* MAPK3 (129078069): mitogen-activated protein kinase 3 [K04371; EC 2.7.11.24]
* MAP2K2 (129078155): dual specificity mitogen-activated protein kinase kinase 2 [K04369; EC 2.7.12.2]
* MPO (129080247): myeloperoxidase [K10789; EC 1.11.2.2]
* CCNA1 (129081141): cyclin-A1 [K06627]
* SPI1 (129081512): transcription factor PU.1 isoform X1 [K09438]
* BCL2A1 (129083099): bcl-2-related protein A1 [K02162]
* CEBPA (129083167): CCAAT/enhancer-binding protein alpha [K09055]
* MYC (129084081): myc proto-oncogene protein [K04377]
* RUNX1T1 (129084201): protein CBFA2T1 isoform X1 [K10053]
* KRAS (129084969): GTPase KRas isoform X1 [K07827]
* LEF1 (129085299): lymphoid enhancer-binding factor 1 isoform X1 [K04492]
* NFKB1 (129085322): nuclear factor NF-kappa-B p105 subunit isoform X1 [K02580]
* ZBTB16 (129085863): zinc finger and BTB domain-containing protein 16 [K10055]
* MAPK1 (129086248): mitogen-activated protein kinase 1 [K04371; EC 2.7.11.24]
* GRB2 (129086587): growth factor receptor-bound protein 2 [K04364]
* STAT3 (129086937): signal transducer and activator of transcription 3 isoform X1 [K04692]
* 129086955: signal transducer and activator of transcription 5B [K11224]
* JUP (129086957): junction plakoglobin [K10056]
* RARA (129087044): retinoic acid receptor alpha isoform X1 [K08527]
* STAT5A (129087067): signal transducer and activator of transcription 5A [K11223]
* PIK3CB (129088291): phosphatidylinositol 4,5-bisphosphate 3-kinase catalytic subunit beta isoform [K00922; EC 2.7.1.153]
* RAF1 (129088423): RAF proto-oncogene serine/threonine-protein kinase isoform X1 [K04366; EC 2.7.11.1]

[Compounds on the reference map, across all species]
Phosphatidylinositol-3,4,5-trisphosphate

[Diseases]
* Acute myeloid leukemia (H00003)

[Related pathways]
* MAPK signaling pathway; Cell cycle; mTOR signaling pathway; PI3K-Akt signaling pathway; Apoptosis; JAK-STAT signaling pathway; Hematopoietic cell lineage
